Nitrogen metabolism - Pecten maximus (king scallop)
KEGG pathway pmax00910
Organism: Pecten maximus (king scallop) (Eukaryotes > Animals > other Protostomes > Mollusks)
Derived from the reference map by orthology, which does not show that the pathway is active here.
Class: Metabolism > Energy metabolism

Reactions:
* Ammonia => L-Glutamine. ATP + L-Glutamate + Ammonia <=> ADP + Orthophosphate + L-Glutamine (R00253, EC 6.3.1.2). Catalysed by glutamine synthetase: 117318113, 117318124, 117341677.
* L-Glutamate <=> Ammonia. L-Glutamate + NAD+ + H2O <=> 2-Oxoglutarate + Ammonia + NADH + H+ (R00243, EC 1.4.1.3). Catalysed by glutamate dehydrogenase (NAD(P)+): 117328245.
* L-Glutamate <=> Ammonia. L-Glutamate + NADP+ + H2O <=> 2-Oxoglutarate + Ammonia + NADPH + H+ (R00248, EC 1.4.1.3). Catalysed by glutamate dehydrogenase (NAD(P)+): 117328245.
* L-Glutamine => L-Glutamate. 2 L-Glutamate + NAD+ <=> L-Glutamine + 2-Oxoglutarate + NADH + H+ (R00093, EC 1.4.1.14). Catalysed by glutamate synthase (NADH): 117327627.
* CO2 => HCO3-. HCO3- + H+ <=> CO2 + H2O (R10092, EC 4.2.1.1). Catalysed by carbonic anhydrase: 117337428, 117337491; carbonic anhydrase: 117342053; carbonic anhydrase 2: 117337429; carbonic anhydrase 4: 117326064.
